EMBL GEMs Cellulomonas bogoriensis 69B4 DSM 16987: Inorganic Ion Transport and Metabolism
Organism: Cellulomonas bogoriensis 69B4 DSM 16987
21 reactions and 16 genes.
The model file names no subsystems; reactions are grouped by the subsystem or pathway that their identifiers have in BiGG, VMH, KEGG or MetaCyc, so a group may be only a fragment of its pathway.

- Calcium [cytosol] + Sodium [periplasm] <=> Sodium [cytosol] + Calcium [periplasm]. Calcium / sodium antiporter (1:1), encoded by WP_035059891.1.
- ATP [cytosol] + Cu2+ [cytosol] + H2O [cytosol] => ADP [cytosol] + H+ [cytosol] + Phosphate [cytosol] + Cu2+ [periplasm]. Copper (Cu+2) ABC transporter (periplasm) (EC 3.6.3.4), encoded by WP_084136400.1.
- 4 Fe2+ + 4 H+ + O2 => 4 Fe3+ + 2 H2O in the periplasm. Ferroxidase (EC 1.16.3.1), no gene assigned.
- ATP [cytosol] + H2O [cytosol] + Magnesium [periplasm] => ADP [cytosol] + H+ [cytosol] + Magnesium [cytosol] + Phosphate [cytosol]. Magnesium (Mg+2) ABC transporter (ubtake, periplasm) (EC 3.6.3.2), encoded by WP_035061189.1 or WP_035061194.1 or WP_084137139.1.
- Sodium [cytosol] + H+ [periplasm] => H+ [cytosol] + Sodium [periplasm]. Sodium transport out via proton antiport (cytoplasm to periplasm), encoded by WP_035057154.1 or WP_052105303.1.
- Ammonium [periplasm] <=> Ammonium [cytosol]. Ammonia reversible transport (periplasm), spontaneous (no gene).
- O2 [periplasm] <=> O2 [cytosol]. O2 transport via diffusion (periplasm), spontaneous (no gene).
- ATP [cytosol] + H2O [cytosol] + Phosphate [periplasm] => ADP [cytosol] + H+ [cytosol] + 2 Phosphate [cytosol]. Phosphate transport via ABC system (uptake, periplasm) (EC 3.6.3.27), encoded by WP_035060002.1 and WP_035060004.1 and WP_035060005.1 and WP_035060021.1.
- ATP [cytosol] + H2O [cytosol] + Salmochelin-S4-Fe-III [periplasm] => ADP [cytosol] + H+ [cytosol] + Phosphate [cytosol] + Salmochelin-S4-Fe-III [cytosol]. Salmochelin S4 Fe III transport via ABC system periplasm, no gene assigned.
- Reduced FMN + 2 Salmochelin-S4-Fe-III => 2 Fe2+ + FMN + 2 H+ + 2 Salmochelin-S4 in the cytosol. Salmochelin S4 Fe III reduction Fe III unloading, no gene assigned.
- H+ [periplasm] + Salmochelin-S4 [periplasm] => H+ [cytosol] + Salmochelin-S4 [extracellular space]. Salmochelin S4 transport secretion periplasm, no gene assigned.
- ATP [cytosol] + Co2+ [cytosol] + H2O [cytosol] => ADP [cytosol] + H+ [cytosol] + Phosphate [cytosol] + Co2+ [periplasm]. Cobalt (Co+2) ABC transporter (periplasm), encoded by WP_084136400.1.
- Co2+ [periplasm] => Co2+ [cytosol]. Cobalt transport in via permease (no H+), no gene assigned.
- H+ [periplasm] + Potassium [periplasm] => H+ [cytosol] + Potassium [cytosol]. Potassium transport in via proton symport (periplasm), encoded by WP_035056941.1.
- Potassium [cytosol] + H+ [periplasm] => H+ [cytosol] + Potassium [periplasm]. Potassium transport out via proton antiport (periplasm), encoded by WP_035060552.1 or WP_052105303.1.
- Mn2+ [cytosol] + H+ [periplasm] => H+ [cytosol] + Mn2+ [periplasm]. Manganese (Mn+2) transport out via proton antiport (periplasm), no gene assigned.
- ATP [cytosol] + H2O [cytosol] + Mn2+ [periplasm] => ADP [cytosol] + H+ [cytosol] + Mn2+ [cytosol] + Phosphate [cytosol]. Manganese Mn2 transport via ABC system periplasm (EC 3.6.3.35), encoded by WP_035056793.1 and WP_052104834.1 and WP_084136318.1.
- ATP [cytosol] + H2O [cytosol] + Nickel [cytosol] => ADP [cytosol] + H+ [cytosol] + Phosphate [cytosol] + Nickel [periplasm]. Nickle (Ni+2) ABC transporter (periplasm) (EC 3.6.3.24), encoded by WP_084136400.1.
- Nickel [periplasm] => Nickel [cytosol]. Nickel (+2) transport in via permease (no H+), no gene assigned.
- ATP [cytosol] + H2O [cytosol] + Zinc [cytosol] => ADP [cytosol] + H+ [cytosol] + Phosphate [cytosol] + Zinc [periplasm]. Zinc (Zn+2) ABC transporter, efflux (periplasm) (EC 3.6.3.5), encoded by WP_084136400.1.
- ATP [cytosol] + H2O [cytosol] + Zinc [periplasm] => ADP [cytosol] + H+ [cytosol] + Phosphate [cytosol] + Zinc [cytosol]. Zinc (Zn+2) transport via ABC system (periplasm) (EC 3.6.3.5), encoded by WP_035056793.1 and WP_052104834.1 and WP_084136318.1.

Genes: WP_035059891.1, WP_084136400.1, WP_035056941.1, WP_035060552.1, WP_052105303.1, WP_035061189.1, WP_035061194.1, WP_084137139.1, WP_035056793.1, WP_052104834.1, WP_084136318.1, WP_035057154.1, WP_035060002.1, WP_035060004.1, WP_035060005.1, WP_035060021.1